L-serine biosynthesis in Luteimonas chenhongjianii

Class: Amino-acid biosynthesis. Proteins placed by automatic annotation (unreviewed entries).

Sub-pathway: L-serine from 3-phospho-D-glycerate
Step 1 of 3: phosphoglycerate dehydrogenase (EC 1.1.1.95); 2-oxoglutarate reductase (EC 1.1.1.399). Genes: CNR27_08610 (A0A290XED6)
  (2R)-3-phosphoglycerate + NAD(+) = 3-phosphooxypyruvate + NADH + H(+) [RHEA:12641]
  (R)-2-hydroxyglutarate + NAD(+) = 2-oxoglutarate + NADH + H(+) [RHEA:49612]
Step 2 of 3: phosphoserine transaminase (EC 2.6.1.52). Genes: serC (CNR27_09150, A0A290XET1)
  O-phospho-L-serine + 2-oxoglutarate = 3-phosphooxypyruvate + L-glutamate [RHEA:14329]
  4-(phosphooxy)-L-threonine + 2-oxoglutarate = (R)-3-hydroxy-2-oxo-4-phosphooxybutanoate + L-glutamate [RHEA:16573]
